Organism: Fusobacterium mortiferum ATCC 9817
Category: Metabolite Pathway / Metabolic
Propagated by homology from SMP0002038

## Description
Cytidine and uridine are transported through their corresponding nucleoside hydrogen symporters. Once cytidine is incorporated into the cytosol, it is deaminated through a reaction with water and a hydrogen ion through a cytidine deaminase resulting in the release of ammonium and uridine. Uridine is then lyased by a phosphate through a uridine phosphorylase resulting in the release of a uracil and an alpha-D-ribose-1-phosphate. This compound is then transformed into an isomer D-ribose 5-phosphate through an alpha-D-ribose 1,5-phosphomutase. This compound is then incorporated into the pentose phosphate pathway.

## Compounds and other labels in the diagram
3'-UMP; Ammonium; Cytidine; D-Ribose 5-phosphate; Hydrogen Ion; Magnesium; Phosphate; Ribose 1-phosphate; Uracil; Uridine; Uridine 2',3'-cyclic phosphate ; Water

Pathway: Pyrimidine Ribonucleosides Degradation (SMP0501682)